Glycogen biosynthesis in Gordonia araii NBRC 100433

Class: Glycan biosynthesis. Proteins placed by automatic annotation (unreviewed entries).

Member: glucose-1-phosphate adenylyltransferase (EC 2.7.7.27). Genes: glgC (GOARA_061_00690, G7H455)
  alpha-D-glucose 1-phosphate + ATP + H(+) = ADP-alpha-D-glucose + diphosphate [RHEA:12120]
Other members. Genes: glgB (GOARA_001_00160, G7GX21)
